EMBL GEMs Devosia riboflavina IFO13584: Amino acids and related molecules
Organism: Devosia riboflavina IFO13584
10 reactions and 6 genes.
The model file names no subsystems; reactions are grouped by the subsystem or pathway that their identifiers have in BiGG, VMH, KEGG or MetaCyc, so a group may be only a fragment of its pathway.

- N2-Acetyl-L-ornithine + H2O -> Acetate + L Ornithine in the cytosol. Acetylornithine deacetylase (EC 3.5.1.14, 3.5.1.16), no gene assigned.
- Carbamoyl phosphate + L Ornithine <-> L-Citrulline + H+ + Phosphate in the cytosol. Ornithine carbamoyltransferase (EC 2.1.3.3), encoded by WP_035079408.1.
- L-Arginine + H2O -> Urea + L Ornithine in the cytosol. Arginase (EC 3.5.3.1), encoded by WP_035079016.1.
- (R)-2,3-Dihydroxy-3-methylpentanoate -> H2O + R 2 Oxo 3 methylpentanoate in the cytosol. Dihydroxy acid dehydratase  2 3 dihydroxy 3 methylpentanoate, encoded by WP_035078363.1.
- H2O + L-Isoleucine + NAD+ <-> H+ + NADH + Ammonium + R 2 Oxo 3 methylpentanoate in the cytosol. Isoleucine dehydrogenase (EC 1.4.1.20, 1.4.1.9), no gene assigned.
- L-Glutamate + 3-(Imidazol-4-yl)-2-oxopropyl phosphate -> 2-Oxoglutarate + H+ + L-Histidinol phosphate in the cytosol. Histidinol phosphate transaminase (EC 2.6.1.9), encoded by WP_035086826.1.
- H+ + H2O + 1-(5-Phosphoribosyl)-AMP -> 1-(5-Phosphoribosyl)-5-[(5-phosphoribosylamino)methylideneamino]imidazole-4-carboxamide in the cytosol. Phosphoribosyl AMP cyclohydrolase (EC 3.5.4.19), encoded by WP_035084707.1.
- H2O + S-Ribosyl-L-homocysteine -> L-Homocysteine + D-Ribose in the cytosol. 5 deoxyribos 5 ylhomocysteinase (EC 4.4.1.21), no gene assigned.
- Reduced thioredoxin + L Methionine S oxide -> H2O + L-Methionine + Oxidized thioredoxin in the cytosol. L methionine S oxide reductase  trdrd (EC 1.8.4.13, 1.8.4.14), encoded by WP_035079003.1.
- Hydrogen peroxide + L-Methionine -> H2O + L Methionine S oxide in the cytosol. L methionine S oxide reductase  H2O2, encoded by WP_035079003.1.